Organism: Butyricimonas faecihominis. Proteins placed by automatic annotation (unreviewed entries).

Member: lipid IVA 3-deoxy-D-manno-octulosonic acid transferase (EC 2.4.99.12). Genes: GGR14_002798 (A0A7W6HXW7)
  lipid IVA (E. coli) + CMP-3-deoxy-beta-D-manno-octulosonate = alpha-Kdo-(2->6)-lipid IVA (E. coli) + CMP + H(+) [RHEA:28066]

Pathway: LPS core biosynthesis (bacterial outer membrane biogenesis) in Butyricimonas faecihominis.
